L-cysteine biosynthesis in Pseudomonas spelaei

Class: Amino-acid biosynthesis. Proteins placed by automatic annotation (unreviewed entries).

Sub-pathway: L-cysteine from L-serine
Step 2 of 2: cysteine synthase (EC 2.5.1.47). Genes: cysM (GNF76_11970, A0A6I3W3C4), cysK (GNF76_12165, A0A6I3WD33)
  O-acetyl-L-serine + hydrogen sulfide = L-cysteine + acetate [RHEA:14829]
